RNA polymerase - Acidihalobacter ferrooxydans
KEGG pathway afy03020
Organism: Acidihalobacter ferrooxydans (Prokaryotes > Bacteria > other Gammaproteobacteria > Acidihalobacter)
Genes are placed on KEGG's reference pathway by orthology. The organism may not use every step.
Class: Genetic Information Processing > Transcription

Genes
* BW247_14120: DNA-directed RNA polymerase subunit beta [K03043; EC 2.7.7.6]
* BW247_14115: DNA-directed RNA polymerase subunit beta' [K03046; EC 2.7.7.6]
* BW247_13960: DNA-directed RNA polymerase subunit alpha [K03040; EC 2.7.7.6]
* BW247_00325: DNA-directed RNA polymerase subunit omega [K03060; EC 2.7.7.6]
